Organism: Oropetium thomaeum
Source: MapMan bin assignment (PLAZA 5.0)

Genes assigned to this bin (1):
- Ot_Chr1_gn31040

MapMan bin: RNA processing > RNA surveillance > exosome complex > associated co-factor activities > Nuclear Exosome Targeting (NEXT) activation complex > RNA helicase component MTR4/HEN2
Identifier: 16.4.1.2.3.1
Parent bin: RNA processing > RNA surveillance > exosome complex > associated co-factor activities > Nuclear Exosome Targeting (NEXT) activation complex
